Folate metabolism in Collinsella aerofaciens ERR2230122
Subsystem of AGORA2 Collinsella aerofaciens ERR2230122, a genome-scale metabolic model of Collinsella aerofaciens ERR2230122, version 2.01. It holds 21 reactions and 11 genes.

1. alkaline phosphatase (Dihydroneopterin), EC 3.1.3.1
   7,8-dihydroneopterin 3-triphosphate(4-) + 3 H2O => Dihydroneopterin + 2 H+ + 3 phosphate  (cytosol)
   Genes: ERR2230122.contigs.RAST.CDS.620
   MetaNetX MNXR603

2. dihydroneopterin aldolase, EC 4.1.2.25
   Dihydroneopterin => 2-Amino-4-hydroxy-6-hydroxymethyl-7,8-dihydropteridine + glycolaldehyde  (cytosol)
   Genes: ERR2230122.contigs.RAST.CDS.621
   MetaNetX MNXR1567

3. dihydropteroate synthase, EC 2.5.1.15
   2-Amino-4-hydroxy-6-hydroxymethyl-7,8-dihydropteridine + 4-Aminobenzoate => Dihydropteroate + H2O  (cytosol)
   Genes: ERR2230122.contigs.RAST.CDS.416
   MetaNetX MNXR1587

4. dihydrofolate synthase, EC 6.3.2.12
   ATP + Dihydropteroate + L-glutamate => ADP + 7,8-Dihydrofolate + H+ + phosphate  (cytosol)
   Genes: ERR2230122.contigs.RAST.CDS.1565 and ERR2230122.contigs.RAST.CDS.1565
   MetaNetX MNXR32670

5. dihydrofolate reductase, EC 1.5.1.3
   7,8-Dihydrofolate + NADP+ <=> Folate + NADPH  (cytosol)
   Genes: ERR2230122.contigs.RAST.CDS.665
   MetaNetX MNXR2269

6. Dihydrofolate Reductase, EC 1.5.1.3
   7,8-Dihydrofolate + H+ + NADPH <=> NADP+ + 5,6,7,8-Tetrahydrofolate  (cytosol)
   Genes: ERR2230122.contigs.RAST.CDS.665
   Rhea 15012; KEGG R00939; MetaNetX MNXR97401

7. TetrahydrofolateL-glutamate gamma-ligase (ADP-forming), EC 6.3.2.17
   ATP + L-glutamate + 5,6,7,8-Tetrahydrofolate => ADP + H+ + phosphate + Tetrahydrofolyl-[Glu](2)  (cytosol)
   Genes: ERR2230122.contigs.RAST.CDS.1565 and ERR2230122.contigs.RAST.CDS.1565
   MetaNetX MNXR82872

8. Formate-Tetrahydrofolate Ligase, EC 6.3.2.17
   ATP + Formate + 5,6,7,8-Tetrahydrofolate => 10-Formyltetrahydrofolate + ADP + phosphate  (cytosol)
   Genes: ERR2230122.contigs.RAST.CDS.1435
   MetaNetX MNXR2319

9. Folylpolyglutamate Synthetase (10Fthf), EC 6.3.2.17
   10-Formyltetrahydrofolate + ATP + 4 L-glutamate => 10-formyltetrahydrofolate-[Glu](5) + ADP + 3 H2O + H+ + phosphate  (cytosol)
   Genes: ERR2230122.contigs.RAST.CDS.1565 and ERR2230122.contigs.RAST.CDS.1565
   MetaNetX MNXR81305

10. Methenyltetrahydrofolate Cyclohydrolase, EC 3.5.4.9
   H2O + 5,10-Methenyltetrahydrofolate <=> 10-Formyltetrahydrofolate + H+  (cytosol)
   Genes: ERR2230122.contigs.RAST.CDS.1435 or (ERR2230122.contigs.RAST.CDS.1454 and ERR2230122.contigs.RAST.CDS.1454)
   Rhea 23703; KEGG R01655; MetaNetX MNXR101748

11. 2-amino-4-hydroxy-6-hydroxymethyldihydropteridine diphosphokinase, EC 2.7.6.3
   2-Amino-4-hydroxy-6-hydroxymethyl-7,8-dihydropteridine + ATP => 2-Amino-4-hydroxy-6-hydroxymethyl-7,8-dihydropteridine diphosphate + AMP + H+  (cytosol)
   Genes: ERR2230122.contigs.RAST.CDS.621
   MetaNetX MNXR55638

12. dihydropteroate synthase, EC 2.5.1.15
   2-Amino-4-hydroxy-6-hydroxymethyl-7,8-dihydropteridine diphosphate + 4-Aminobenzoate => Dihydropteroate + Diphosphate  (cytosol)
   Genes: ERR2230122.contigs.RAST.CDS.416
   MetaNetX MNXR69004

13. Meso-diaminopimelate D-dehydrogenase, EC 1.4.1.16
   meso-2,6-Diaminoheptanedioate + H2O + NADP+ <=> H+ + L-2-Amino-6-oxopimelate + NADPH + Ammonium  (cytosol)
   MetaNetX MNXR93769

14. Formiminotetrahydrofolate Cyclodeaminase (Ec 4.3.1.4), EC 3.2.1.18
   5-Formiminotetrahydrofolate + 2 H+ <=> 5,10-Methenyltetrahydrofolate + Ammonium  (cytosol)
   Genes: ERR2230122.contigs.RAST.CDS.1453
   MetaNetX MNXR82885

15. Methylenetetrahydrofolate Dehydrogenase (NADP), EC 1.5.1.5
   5,10-Methylenetetrahydrofolate + NADP+ <=> 5,10-Methenyltetrahydrofolate + NADPH  (cytosol)
   Genes: ERR2230122.contigs.RAST.CDS.1454 and ERR2230122.contigs.RAST.CDS.1454
   Rhea 22815; KEGG R01220; MetaNetX MNXR101749

16. 5-Formethyltetrahydrofolate Cyclo-Ligase, EC 6.3.3.2
   5-formyltetrahydrofolate(2-) + ATP => ADP + 5,10-Methenyltetrahydrofolate + phosphate  (cytosol)
   Genes: ERR2230122.contigs.RAST.CDS.1977
   Rhea 10491; KEGG R02301; MetaNetX MNXR99668

17. methylenetetrahydrofolate reductase NADPH2, EC 1.5.1.20
   5-Methyltetrahydrofolate + NADP+ <=> 2 H+ + 5,10-Methylenetetrahydrofolate + NADPH  (cytosol)
   Genes: ERR2230122.contigs.RAST.CDS.1654
   MetaNetX MNXR3645

18. GTP 7, 8-8, 9-Dihydrolase, EC 3.5.4.16
   GTP + H2O => Formamidopyrimidine nucleoside triphosphate  (cytosol)
   Genes: ERR2230122.contigs.RAST.CDS.619
   MetaNetX MNXR2834

19. Formamidopyrimidine Nucleoside Triphosphate 7, 8-8, 9-Dihydrolase, EC 3.5.4.16
   Formamidopyrimidine nucleoside triphosphate + H2O => 2,5-Diaminopyrimidine nucleoside triphosphate + Formate + H+  (cytosol)
   Genes: ERR2230122.contigs.RAST.CDS.619
   MetaNetX MNXR85297

20. GTP 7, 8-8, 9-Dihydrolase, EC 3.5.4.16
   2,5-Diaminopyrimidine nucleoside triphosphate => 2,5-Diamino-6-(5-triphosphoryl-3,4-trihydroxy-2-oxopentyl)- amino-4-oxopyrimidine  (cytosol)
   Genes: ERR2230122.contigs.RAST.CDS.619
   MetaNetX MNXR74388

21. 2-Amino-4-Hydroxy-6- (Erythro-1, 2, 3-Trihydroxypropyl) Dihydropteridine Triphosphate 7, 8-8, 9-Dihydrolase, EC 3.5.4.16
   7,8-dihydroneopterin 3-triphosphate(4-) + H2O => 2,5-Diamino-6-(5-triphosphoryl-3,4-trihydroxy-2-oxopentyl)- amino-4-oxopyrimidine  (cytosol)
   Genes: ERR2230122.contigs.RAST.CDS.619
   MetaNetX MNXR74304

Genes: ERR2230122.contigs.RAST.CDS.620, ERR2230122.contigs.RAST.CDS.665, ERR2230122.contigs.RAST.CDS.1565, ERR2230122.contigs.RAST.CDS.621, ERR2230122.contigs.RAST.CDS.416, ERR2230122.contigs.RAST.CDS.1453, ERR2230122.contigs.RAST.CDS.1977, ERR2230122.contigs.RAST.CDS.1435, ERR2230122.contigs.RAST.CDS.1654, ERR2230122.contigs.RAST.CDS.1454, ERR2230122.contigs.RAST.CDS.619